Organism: Cenchrus purpureus
Source: MapMan bin assignment (PLAZA 5.0)

Genes assigned to this bin (2):
- GWHGAORA012447
- GWHGAORA036257

MapMan bin: Protein translocation > nucleus > nucleocytoplasmic transport > nuclear pore complex (NPC) > outer ring > scaffold nucleoporin (NUP43)
Identifier: 23.5.1.1.1.6
Parent bin: Protein translocation > nucleus > nucleocytoplasmic transport > nuclear pore complex (NPC) > outer ring
